Clusters of the STRING functional association network
Organism: Fusarium kuroshium

Mixed, incl. Origin recognition complex, subunit 6, and Histone H3-methyl-lysine-9 demethylase activity: CDV36_013198 (Uncharacterized protein); CDV36_012096 (Uncharacterized protein); CDV36_009412 (Uncharacterized protein); CDV36_008275 (Uncharacterized protein); CDV36_005562 (Uncharacterized protein)
Mixed, incl. Pericentric heterochromatin assembly, and Conidium formation: CDV36_015805 (Uncharacterized protein); CDV36_015770 (Stc1 domain-containing protein); CDV36_015560 (Uncharacterized protein); CDV36_014992 (Developmental regulatory protein wetA); CDV36_001528 (Uncharacterized protein)
Mostly uncharacterized, incl. Fertilization, and Chromatin-protein adaptor: CDV36_015825 (Uncharacterized protein); CDV36_014600 (Uncharacterized protein); CDV36_013155 (Zn(2)-C6 fungal-type domain-containing protein); CDV36_011923 (Uncharacterized protein); CDV36_011776 (Uncharacterized protein); CDV36_011551 (Uncharacterized protein); CDV36_009296 (Zn(2)-C6 fungal-type domain-containing protein); CDV36_008585 (PHD-type domain-containing protein); CDV36_008472 (Uncharacterized protein); CDV36_008429 (Uncharacterized protein); CDV36_008442 (Uncharacterized protein); CDV36_006778 (Uncharacterized protein)
Mixed, incl. Mitochondrial magnesium ion transmembrane transport, and DNA replication: CDV36_014600 (Uncharacterized protein); CDV36_011923 (Uncharacterized protein); CDV36_011776 (Uncharacterized protein); CDV36_011551 (Uncharacterized protein); CDV36_009296 (Zn(2)-C6 fungal-type domain-containing protein); CDV36_006778 (Uncharacterized protein)
ANK repeat: CDV36_016604 (ANK_REP_REGION domain-containing protein); CDV36_016366 (ANK_REP_REGION domain-containing protein); CDV36_016175 (ANK_REP_REGION domain-containing protein); CDV36_013538 (ANK_REP_REGION domain-containing protein); CDV36_013385 (ANK_REP_REGION domain-containing protein); CDV36_011993 (ANK_REP_REGION domain-containing protein); CDV36_011730 (ANK_REP_REGION domain-containing protein); CDV36_011132 (ANK_REP_REGION domain-containing protein); CDV36_011435 (ANK_REP_REGION domain-containing protein); CDV36_010695 (ANK_REP_REGION domain-containing protein); CDV36_009970 (Uncharacterized protein); CDV36_009424 (Uncharacterized protein); CDV36_009445 (ANK_REP_REGION domain-containing protein); CDV36_005910 (Uncharacterized protein); CDV36_005917 (Uncharacterized protein); CDV36_004711 (ANK_REP_REGION domain-containing protein); CDV36_004540 (ANK_REP_REGION domain-containing protein); CDV36_004852 (ANK_REP_REGION domain-containing protein); CDV36_003647 (Uncharacterized protein); CDV36_003631 (ANK_REP_REGION domain-containing protein); CDV36_003009 (ANK_REP_REGION domain-containing protein); CDV36_003309 (ANK_REP_REGION domain-containing protein); CDV36_002516 (ANK_REP_REGION domain-containing protein); CDV36_002274 (ANK_REP_REGION domain-containing protein); CDV36_002555 (Uncharacterized protein); CDV36_001792 (ANK_REP_REGION domain-containing protein); CDV36_002071 (ANK_REP_REGION domain-containing protein); CDV36_001849 (ANK_REP_REGION domain-containing protein); CDV36_001057 (ANK_REP_REGION domain-containing protein); CDV36_000922 (ANK_REP_REGION domain-containing protein); CDV36_000593 (ANK_REP_REGION domain-containing protein); CDV36_000584 (ANK_REP_REGION domain-containing protein); CDV36_000239 (ANK_REP_REGION domain-containing protein); CDV36_000054 (ANK_REP_REGION domain-containing protein)
ANK repeat: CDV36_016604 (ANK_REP_REGION domain-containing protein); CDV36_016366 (ANK_REP_REGION domain-containing protein); CDV36_016175 (ANK_REP_REGION domain-containing protein); CDV36_013385 (ANK_REP_REGION domain-containing protein); CDV36_011993 (ANK_REP_REGION domain-containing protein); CDV36_011730 (ANK_REP_REGION domain-containing protein); CDV36_011132 (ANK_REP_REGION domain-containing protein); CDV36_009970 (Uncharacterized protein); CDV36_009424 (Uncharacterized protein); CDV36_009445 (ANK_REP_REGION domain-containing protein); CDV36_005910 (Uncharacterized protein); CDV36_005917 (Uncharacterized protein); CDV36_004711 (ANK_REP_REGION domain-containing protein); CDV36_004540 (ANK_REP_REGION domain-containing protein); CDV36_004852 (ANK_REP_REGION domain-containing protein); CDV36_003647 (Uncharacterized protein); CDV36_003009 (ANK_REP_REGION domain-containing protein); CDV36_003309 (ANK_REP_REGION domain-containing protein); CDV36_002274 (ANK_REP_REGION domain-containing protein); CDV36_002555 (Uncharacterized protein); CDV36_001792 (ANK_REP_REGION domain-containing protein); CDV36_002071 (ANK_REP_REGION domain-containing protein); CDV36_001849 (ANK_REP_REGION domain-containing protein); CDV36_001057 (ANK_REP_REGION domain-containing protein); CDV36_000922 (ANK_REP_REGION domain-containing protein); CDV36_000593 (ANK_REP_REGION domain-containing protein); CDV36_000584 (ANK_REP_REGION domain-containing protein); CDV36_000239 (ANK_REP_REGION domain-containing protein); CDV36_000054 (ANK_REP_REGION domain-containing protein)
Mixed, incl. snoRNA binding, and Citric acid cycle (TCA cycle): CDV36_016043 (Iwr1 domain-containing protein); CDV36_014765 (Uncharacterized protein); CDV36_010267 (Uncharacterized protein); CDV36_009195 (TAF4 domain-containing protein); CDV36_008315 (Uncharacterized protein); CDV36_007877 (Uncharacterized protein); CDV36_001074 (C2H2-type domain-containing protein)
ANK repeat: CDV36_016604 (ANK_REP_REGION domain-containing protein); CDV36_016366 (ANK_REP_REGION domain-containing protein); CDV36_011993 (ANK_REP_REGION domain-containing protein); CDV36_011730 (ANK_REP_REGION domain-containing protein); CDV36_011132 (ANK_REP_REGION domain-containing protein); CDV36_009970 (Uncharacterized protein); CDV36_009424 (Uncharacterized protein); CDV36_009445 (ANK_REP_REGION domain-containing protein); CDV36_005917 (Uncharacterized protein); CDV36_004540 (ANK_REP_REGION domain-containing protein); CDV36_004852 (ANK_REP_REGION domain-containing protein); CDV36_003009 (ANK_REP_REGION domain-containing protein); CDV36_003309 (ANK_REP_REGION domain-containing protein); CDV36_002274 (ANK_REP_REGION domain-containing protein); CDV36_002555 (Uncharacterized protein); CDV36_001792 (ANK_REP_REGION domain-containing protein); CDV36_002071 (ANK_REP_REGION domain-containing protein); CDV36_001849 (ANK_REP_REGION domain-containing protein); CDV36_001057 (ANK_REP_REGION domain-containing protein); CDV36_000922 (ANK_REP_REGION domain-containing protein); CDV36_000593 (ANK_REP_REGION domain-containing protein); CDV36_000584 (ANK_REP_REGION domain-containing protein); CDV36_000239 (ANK_REP_REGION domain-containing protein); CDV36_000054 (ANK_REP_REGION domain-containing protein)
Mostly uncharacterized, incl. Chromatin organization modifier domain, and T-complex 11: CDV36_016184 (Uncharacterized protein); CDV36_016088 (Uncharacterized protein); CDV36_015928 (Uncharacterized protein); CDV36_015337 (Uncharacterized protein); CDV36_015196 (Uncharacterized protein); CDV36_014470 (Uncharacterized protein); CDV36_014338 (Uncharacterized protein); CDV36_014298 (Uncharacterized protein); CDV36_014147 (Uncharacterized protein); CDV36_013902 (Uncharacterized protein); CDV36_013722 (Uncharacterized protein); CDV36_013284 (Uncharacterized protein); CDV36_013050 (Uncharacterized protein); CDV36_013030 (Uncharacterized protein); CDV36_013054 (Uncharacterized protein); CDV36_012426 (BZIP domain-containing protein); CDV36_012003 (Uncharacterized protein); CDV36_011966 (Uncharacterized protein); CDV36_011713 (Uncharacterized protein); CDV36_011389 (Uncharacterized protein); CDV36_011061 (Uncharacterized protein); CDV36_010827 (Uncharacterized protein); CDV36_010771 (Uncharacterized protein); CDV36_010262 (Uncharacterized protein); CDV36_010269 (Uncharacterized protein); CDV36_010095 (Uncharacterized protein); CDV36_010045 (Uncharacterized protein); CDV36_009210 (Uncharacterized protein); CDV36_008658 (Uncharacterized protein); CDV36_008577 (F-box domain-containing protein); CDV36_008595 (Chromo domain-containing protein); CDV36_008309 (Uncharacterized protein); CDV36_008586 (Uncharacterized protein); CDV36_008016 (Uncharacterized protein); CDV36_007537 (Uncharacterized protein); CDV36_007430 (Uncharacterized protein); CDV36_006500 (Uncharacterized protein); CDV36_006404 (Uncharacterized protein); CDV36_006129 (Uncharacterized protein); CDV36_005867 (Uncharacterized protein); CDV36_005894 (Uncharacterized protein); CDV36_005852 (Uncharacterized protein); CDV36_005364 (Uncharacterized protein); CDV36_005050 (Uncharacterized protein); CDV36_004552 (Uncharacterized protein); CDV36_004586 (Uncharacterized protein); CDV36_003392 (Uncharacterized protein); CDV36_003389 (Uncharacterized protein); CDV36_003093 (Uncharacterized protein); CDV36_001261 (Uncharacterized protein); CDV36_000447 (Uncharacterized protein); CDV36_000474 (Uncharacterized protein)
Mostly uncharacterized, incl. PPR repeat, and Chromo domain, conserved site: CDV36_016184 (Uncharacterized protein); CDV36_016088 (Uncharacterized protein); CDV36_015928 (Uncharacterized protein); CDV36_015337 (Uncharacterized protein); CDV36_014470 (Uncharacterized protein); CDV36_014338 (Uncharacterized protein); CDV36_014147 (Uncharacterized protein); CDV36_013902 (Uncharacterized protein); CDV36_013722 (Uncharacterized protein); CDV36_013284 (Uncharacterized protein); CDV36_013050 (Uncharacterized protein); CDV36_013054 (Uncharacterized protein); CDV36_012426 (BZIP domain-containing protein); CDV36_012003 (Uncharacterized protein); CDV36_011966 (Uncharacterized protein); CDV36_011713 (Uncharacterized protein); CDV36_011389 (Uncharacterized protein); CDV36_010269 (Uncharacterized protein); CDV36_010045 (Uncharacterized protein); CDV36_009210 (Uncharacterized protein); CDV36_008595 (Chromo domain-containing protein); CDV36_008309 (Uncharacterized protein); CDV36_007537 (Uncharacterized protein); CDV36_006500 (Uncharacterized protein); CDV36_006129 (Uncharacterized protein); CDV36_005867 (Uncharacterized protein); CDV36_005894 (Uncharacterized protein); CDV36_005364 (Uncharacterized protein); CDV36_004552 (Uncharacterized protein); CDV36_003093 (Uncharacterized protein); CDV36_001261 (Uncharacterized protein); CDV36_000447 (Uncharacterized protein)
Mostly uncharacterized, incl. PPR repeat, and Chromo domain, conserved site: CDV36_016088 (Uncharacterized protein); CDV36_015928 (Uncharacterized protein); CDV36_015337 (Uncharacterized protein); CDV36_014147 (Uncharacterized protein); CDV36_013902 (Uncharacterized protein); CDV36_013722 (Uncharacterized protein); CDV36_013050 (Uncharacterized protein); CDV36_012003 (Uncharacterized protein); CDV36_011713 (Uncharacterized protein); CDV36_011389 (Uncharacterized protein); CDV36_010269 (Uncharacterized protein); CDV36_008595 (Chromo domain-containing protein); CDV36_008309 (Uncharacterized protein); CDV36_007537 (Uncharacterized protein); CDV36_006500 (Uncharacterized protein); CDV36_006129 (Uncharacterized protein); CDV36_005867 (Uncharacterized protein); CDV36_004552 (Uncharacterized protein); CDV36_001261 (Uncharacterized protein); CDV36_000447 (Uncharacterized protein)
Mostly uncharacterized, incl. PPR repeat, and Chromo domain, conserved site: CDV36_016088 (Uncharacterized protein); CDV36_014147 (Uncharacterized protein); CDV36_013902 (Uncharacterized protein); CDV36_013050 (Uncharacterized protein); CDV36_011713 (Uncharacterized protein); CDV36_010269 (Uncharacterized protein); CDV36_008595 (Chromo domain-containing protein); CDV36_008309 (Uncharacterized protein); CDV36_006500 (Uncharacterized protein); CDV36_006129 (Uncharacterized protein); CDV36_005867 (Uncharacterized protein); CDV36_004552 (Uncharacterized protein); CDV36_001261 (Uncharacterized protein); CDV36_000447 (Uncharacterized protein)
Mixed, incl. PPR repeat, and Zinc finger C2H2 superfamily: CDV36_013902 (Uncharacterized protein); CDV36_010269 (Uncharacterized protein); CDV36_008309 (Uncharacterized protein); CDV36_006500 (Uncharacterized protein); CDV36_006129 (Uncharacterized protein); CDV36_005867 (Uncharacterized protein); CDV36_001261 (Uncharacterized protein); CDV36_000447 (Uncharacterized protein)
ANK repeat: CDV36_016604 (ANK_REP_REGION domain-containing protein); CDV36_016366 (ANK_REP_REGION domain-containing protein); CDV36_011993 (ANK_REP_REGION domain-containing protein); CDV36_011730 (ANK_REP_REGION domain-containing protein); CDV36_009424 (Uncharacterized protein); CDV36_009445 (ANK_REP_REGION domain-containing protein); CDV36_004540 (ANK_REP_REGION domain-containing protein); CDV36_004852 (ANK_REP_REGION domain-containing protein); CDV36_003009 (ANK_REP_REGION domain-containing protein); CDV36_003309 (ANK_REP_REGION domain-containing protein); CDV36_002274 (ANK_REP_REGION domain-containing protein); CDV36_001792 (ANK_REP_REGION domain-containing protein); CDV36_002071 (ANK_REP_REGION domain-containing protein); CDV36_001057 (ANK_REP_REGION domain-containing protein); CDV36_000922 (ANK_REP_REGION domain-containing protein); CDV36_000584 (ANK_REP_REGION domain-containing protein); CDV36_000239 (ANK_REP_REGION domain-containing protein); CDV36_000054 (ANK_REP_REGION domain-containing protein)
Mixed, incl. Chromo domain, conserved site, and Nucleotide catabolic process: CDV36_016088 (Uncharacterized protein); CDV36_014147 (Uncharacterized protein); CDV36_011713 (Uncharacterized protein); CDV36_008595 (Chromo domain-containing protein); CDV36_004552 (Uncharacterized protein)
Mixed, incl. Regulation of membrane lipid distribution: CDV36_015928 (Uncharacterized protein); CDV36_015337 (Uncharacterized protein); CDV36_013722 (Uncharacterized protein); CDV36_012003 (Uncharacterized protein); CDV36_007537 (Uncharacterized protein)
ANK repeat: CDV36_016604 (ANK_REP_REGION domain-containing protein); CDV36_016366 (ANK_REP_REGION domain-containing protein); CDV36_011993 (ANK_REP_REGION domain-containing protein); CDV36_004540 (ANK_REP_REGION domain-containing protein); CDV36_004852 (ANK_REP_REGION domain-containing protein); CDV36_003009 (ANK_REP_REGION domain-containing protein); CDV36_002274 (ANK_REP_REGION domain-containing protein); CDV36_001792 (ANK_REP_REGION domain-containing protein); CDV36_002071 (ANK_REP_REGION domain-containing protein); CDV36_000922 (ANK_REP_REGION domain-containing protein); CDV36_000584 (ANK_REP_REGION domain-containing protein); CDV36_000239 (ANK_REP_REGION domain-containing protein); CDV36_000054 (ANK_REP_REGION domain-containing protein)
Mostly uncharacterized, incl. DNA binding domain with preference for A/T rich regions, and Basic-leucine zipper domain superfamily: CDV36_016184 (Uncharacterized protein); CDV36_014470 (Uncharacterized protein); CDV36_014338 (Uncharacterized protein); CDV36_013284 (Uncharacterized protein); CDV36_013054 (Uncharacterized protein); CDV36_012426 (BZIP domain-containing protein); CDV36_011966 (Uncharacterized protein); CDV36_010045 (Uncharacterized protein); CDV36_009210 (Uncharacterized protein); CDV36_005894 (Uncharacterized protein); CDV36_005364 (Uncharacterized protein); CDV36_003093 (Uncharacterized protein)
Mostly uncharacterized, incl. DNA binding domain with preference for A/T rich regions: CDV36_014338 (Uncharacterized protein); CDV36_013284 (Uncharacterized protein); CDV36_010045 (Uncharacterized protein); CDV36_009210 (Uncharacterized protein); CDV36_005894 (Uncharacterized protein); CDV36_005364 (Uncharacterized protein)
Mostly uncharacterized, incl. Basic-leucine zipper domain superfamily: CDV36_016184 (Uncharacterized protein); CDV36_014470 (Uncharacterized protein); CDV36_013054 (Uncharacterized protein); CDV36_012426 (BZIP domain-containing protein); CDV36_011966 (Uncharacterized protein); CDV36_003093 (Uncharacterized protein)
Mixed, incl. Uncharacterized membrane protein C365.16-ike, and Clr5 domain: CDV36_016366 (ANK_REP_REGION domain-containing protein); CDV36_002274 (ANK_REP_REGION domain-containing protein); CDV36_002071 (ANK_REP_REGION domain-containing protein); CDV36_000239 (ANK_REP_REGION domain-containing protein); CDV36_000054 (ANK_REP_REGION domain-containing protein)
Mostly uncharacterized, incl. T-complex 11, and Vitamin transport: CDV36_015196 (Uncharacterized protein); CDV36_014298 (Uncharacterized protein); CDV36_013030 (Uncharacterized protein); CDV36_011061 (Uncharacterized protein); CDV36_010827 (Uncharacterized protein); CDV36_010771 (Uncharacterized protein); CDV36_010262 (Uncharacterized protein); CDV36_010095 (Uncharacterized protein); CDV36_008658 (Uncharacterized protein); CDV36_008577 (F-box domain-containing protein); CDV36_008586 (Uncharacterized protein); CDV36_008016 (Uncharacterized protein); CDV36_007430 (Uncharacterized protein); CDV36_006404 (Uncharacterized protein); CDV36_005852 (Uncharacterized protein); CDV36_005050 (Uncharacterized protein); CDV36_004586 (Uncharacterized protein); CDV36_003392 (Uncharacterized protein); CDV36_003389 (Uncharacterized protein); CDV36_000474 (Uncharacterized protein)
Mostly uncharacterized, incl. Chromatin organization modifier domain, and Ion homeostasis: CDV36_013030 (Uncharacterized protein); CDV36_011061 (Uncharacterized protein); CDV36_010827 (Uncharacterized protein); CDV36_010771 (Uncharacterized protein); CDV36_010262 (Uncharacterized protein); CDV36_008658 (Uncharacterized protein); CDV36_008577 (F-box domain-containing protein); CDV36_008016 (Uncharacterized protein); CDV36_006404 (Uncharacterized protein); CDV36_005852 (Uncharacterized protein); CDV36_005050 (Uncharacterized protein); CDV36_004586 (Uncharacterized protein); CDV36_003392 (Uncharacterized protein)
Mostly uncharacterized, incl. F-box-like domain superfamily: CDV36_010827 (Uncharacterized protein); CDV36_010262 (Uncharacterized protein); CDV36_008577 (F-box domain-containing protein); CDV36_005852 (Uncharacterized protein); CDV36_005050 (Uncharacterized protein); CDV36_003392 (Uncharacterized protein)
Mixed, incl. Chromatin organization modifier domain, and Ion homeostasis: CDV36_013030 (Uncharacterized protein); CDV36_011061 (Uncharacterized protein); CDV36_008658 (Uncharacterized protein); CDV36_008016 (Uncharacterized protein); CDV36_006404 (Uncharacterized protein); CDV36_004586 (Uncharacterized protein)
Mixed, incl. T-complex 11, and Vitamin transport: CDV36_015196 (Uncharacterized protein); CDV36_014298 (Uncharacterized protein); CDV36_008586 (Uncharacterized protein); CDV36_007430 (Uncharacterized protein); CDV36_003389 (Uncharacterized protein); CDV36_000474 (Uncharacterized protein)
Mixed, incl. Filamentous actin, and Proteoglycan metabolic process: CDV36_016189 (HTH CENPB-type domain-containing protein); CDV36_015550 (Uncharacterized protein); CDV36_014695 (Uncharacterized protein); CDV36_014407 (Uncharacterized protein); CDV36_013850 (Uncharacterized protein); CDV36_013245 (Uncharacterized protein); CDV36_011213 (Tim44 domain-containing protein); CDV36_011107 (Uncharacterized protein); CDV36_010619 (Uncharacterized protein); CDV36_009322 (F-box domain-containing protein); CDV36_008018 (ECM11 domain-containing protein); CDV36_007862 (Uncharacterized protein); CDV36_007155 (Uncharacterized protein); CDV36_007103 (Uncharacterized protein); CDV36_005830 (Uncharacterized protein); CDV36_004802 (Apple domain-containing protein); CDV36_002571 (Glyco_transf_64 domain-containing protein); CDV36_000808 (Uncharacterized protein)
Mostly uncharacterized, incl. Tim44-like domain, and Zinc finger, GRF-type: CDV36_016189 (HTH CENPB-type domain-containing protein); CDV36_014695 (Uncharacterized protein); CDV36_014407 (Uncharacterized protein); CDV36_013850 (Uncharacterized protein); CDV36_013245 (Uncharacterized protein); CDV36_011213 (Tim44 domain-containing protein); CDV36_009322 (F-box domain-containing protein); CDV36_008018 (ECM11 domain-containing protein); CDV36_007862 (Uncharacterized protein); CDV36_007155 (Uncharacterized protein); CDV36_007103 (Uncharacterized protein); CDV36_005830 (Uncharacterized protein)
Mixed, incl. Basal transcription factors, and Zinc finger C2H2-type: CDV36_014407 (Uncharacterized protein); CDV36_013850 (Uncharacterized protein); CDV36_007155 (Uncharacterized protein); CDV36_007103 (Uncharacterized protein); CDV36_005830 (Uncharacterized protein)
Mostly uncharacterized, incl. Activator, and Nervous system development: CDV36_015962 (Uncharacterized protein); CDV36_015842 (MARVEL domain-containing protein); CDV36_015680 (E3 ubiquitin-protein ligase); CDV36_015200 (Uncharacterized protein); CDV36_015084 (Uncharacterized protein); CDV36_015199 (Uncharacterized protein); CDV36_014679 (Uncharacterized protein); CDV36_014593 (Uncharacterized protein); CDV36_014404 (Uncharacterized protein); CDV36_014335 (Uncharacterized protein); CDV36_013940 (Uncharacterized protein); CDV36_013856 (Zn(2)-C6 fungal-type domain-containing protein); MED19 (Mediator of RNA polymerase II transcription subunit 19); CDV36_013702 (Uncharacterized protein); CDV36_013792 (Uncharacterized protein); CDV36_013133 (Uncharacterized protein); CDV36_012924 (Uncharacterized protein); CDV36_012562 (Uncharacterized protein); CDV36_012532 (Uncharacterized protein); CDV36_012251 (Atx10homo_assoc domain-containing protein); CDV36_011813 (Uncharacterized protein); CDV36_011700 (CDT1_C domain-containing protein); CDV36_011647 (Uncharacterized protein); CDV36_011343 (Zn(2)-C6 fungal-type domain-containing protein); CDV36_011390 (Uncharacterized protein); CDV36_010145 (Uncharacterized protein); CDV36_009854 (Uncharacterized protein); CDV36_009766 (BTB domain-containing protein); CDV36_009902 (Uncharacterized protein); CDV36_009565 (Uncharacterized protein); CDV36_009066 (Methyltransf_11 domain-containing protein); CDV36_008863 (Uncharacterized protein); MED9 (Mediator of RNA polymerase II transcription subunit 9); CDV36_008560 (Uncharacterized protein); CDV36_007865 (Uncharacterized protein); CDV36_008263 (NDT80 domain-containing protein); CDV36_007337 (Uncharacterized protein); CDV36_007102 (Mediator of RNA polymerase II transcription subunit 1); CDV36_006308 (RanBD1 domain-containing protein); CDV36_006067 (Uncharacterized protein); CDV36_006409 (Uncharacterized protein); CDV36_005844 (Zn(2)-C6 fungal-type domain-containing protein); CDV36_006150 (Uncharacterized protein); CDV36_005777 (Uncharacterized protein); CDV36_005180 (Uncharacterized protein); CDV36_005016 (Uncharacterized protein); CDV36_004827 (Uncharacterized protein); CDV36_004525 (Uncharacterized protein); CDV36_004086 (Zn(2)-C6 fungal-type domain-containing protein); CDV36_002465 (Fungal_trans domain-containing protein); CDV36_002175 (Uncharacterized protein); MED11 (Mediator of RNA polymerase II transcription subunit 11); MED4 (Mediator of RNA polymerase II transcription subunit 4); CDV36_001492 (zf-C2H2_3 domain-containing protein); CDV36_001325 (Protein kinase domain-containing protein); CDV36_001038 (Uncharacterized protein); CDV36_000777 (Uncharacterized protein); CDV36_000807 (Zn(2)-C6 fungal-type domain-containing protein); CDV36_000518 (DUF4048 domain-containing protein)
Mostly uncharacterized, incl. Activator, and Nervous system development: CDV36_015962 (Uncharacterized protein); CDV36_015680 (E3 ubiquitin-protein ligase); CDV36_015200 (Uncharacterized protein); CDV36_015084 (Uncharacterized protein); CDV36_015199 (Uncharacterized protein); CDV36_014679 (Uncharacterized protein); CDV36_014593 (Uncharacterized protein); CDV36_014404 (Uncharacterized protein); CDV36_014335 (Uncharacterized protein); CDV36_013940 (Uncharacterized protein); CDV36_013856 (Zn(2)-C6 fungal-type domain-containing protein); MED19 (Mediator of RNA polymerase II transcription subunit 19); CDV36_013702 (Uncharacterized protein); CDV36_013792 (Uncharacterized protein); CDV36_013133 (Uncharacterized protein); CDV36_012924 (Uncharacterized protein); CDV36_012562 (Uncharacterized protein); CDV36_012532 (Uncharacterized protein); CDV36_012251 (Atx10homo_assoc domain-containing protein); CDV36_011813 (Uncharacterized protein); CDV36_011700 (CDT1_C domain-containing protein); CDV36_011647 (Uncharacterized protein); CDV36_011343 (Zn(2)-C6 fungal-type domain-containing protein); CDV36_011390 (Uncharacterized protein); CDV36_010145 (Uncharacterized protein); CDV36_009854 (Uncharacterized protein); CDV36_009766 (BTB domain-containing protein); CDV36_009902 (Uncharacterized protein); CDV36_009565 (Uncharacterized protein); CDV36_009066 (Methyltransf_11 domain-containing protein); CDV36_008863 (Uncharacterized protein); MED9 (Mediator of RNA polymerase II transcription subunit 9); CDV36_008560 (Uncharacterized protein); CDV36_007865 (Uncharacterized protein); CDV36_008263 (NDT80 domain-containing protein); CDV36_007337 (Uncharacterized protein); CDV36_007102 (Mediator of RNA polymerase II transcription subunit 1); CDV36_006308 (RanBD1 domain-containing protein); CDV36_006067 (Uncharacterized protein); CDV36_005844 (Zn(2)-C6 fungal-type domain-containing protein); CDV36_005777 (Uncharacterized protein); CDV36_005180 (Uncharacterized protein); CDV36_005016 (Uncharacterized protein); CDV36_004827 (Uncharacterized protein); CDV36_004525 (Uncharacterized protein); CDV36_002465 (Fungal_trans domain-containing protein); CDV36_002175 (Uncharacterized protein); MED11 (Mediator of RNA polymerase II transcription subunit 11); MED4 (Mediator of RNA polymerase II transcription subunit 4); CDV36_001492 (zf-C2H2_3 domain-containing protein); CDV36_001325 (Protein kinase domain-containing protein); CDV36_000777 (Uncharacterized protein); CDV36_000807 (Zn(2)-C6 fungal-type domain-containing protein)
